Regulon: Csa02g075390 targets
Species: Camelina sativa
Database: PlantRegMap
Method: promoter motif matches that lie in conserved elements or pass the FunTFBS conservation filter

Targets with a functional binding site (FunTFBS) (52):
Csa11g071880, Csa10g044430, Csa12g008100, Csa19g008590, Csa08g002760, Csa15g002950, Csa02g075880, Csa04g066150, Csa19g005320, Csa10g021560, Csa01g006960, Csa15g007530, Csa20g017150, Csa06g050230, Csa04g063530, Csa15g021020, Csa18g021810, Csa11g023870, Csa08g047330, Csa04g063540, Csa11g084120, Csa10g018140, Csa12g034520, Csa17g026900, Csa01g002880,
Csa05g012090, Csa03g021610, Csa03g038440, Csa04g060820, Csa06g023030, Csa09g087230, Csa05g017710, Csa09g051460, Csa05g017720, Csa06g023020, Csa07g049960, Csa09g051470, Csa08g006930, Csa02g021760, Csa17g028640, Csa20g017160, Csa12g008090, Csa13g047890, Csa13g017700, Csa08g013800, Csa14g036930, Csa12g081640, Csa13g047900, Csa00519s090, Csa06g007480,
Csa11g042970, Csa08g002770
